Organism: Quercus lobata
Source: MapMan bin assignment (PLAZA 5.0)

Genes assigned to this bin (4):
LOC115955508 LOC115994764 QL01p011839 QL11p041834

MapMan bin: Chromatin organisation > post-translational histone modification > histone acetylation > NuA4 histone acetyltransferase complex > helicase component RVB
Identifier: 12.3.1.1.4
Parent bin: Chromatin organisation > post-translational histone modification > histone acetylation > NuA4 histone acetyltransferase complex
